EMBL GEMs Dissulfuribacter thermophilus S69: Transport, Inner Membrane
Organism: Dissulfuribacter thermophilus S69
75 reactions and 28 genes.
The model file names no subsystems; reactions are grouped by the subsystem or pathway that their identifiers have in BiGG, VMH, KEGG or MetaCyc, so a group may be only a fragment of its pathway.

1. 2-Acyl-sn-glycero-3-phosphoethanolamine (n-C12:0) transporter via facilitated diffusion (periplasm)
   2-Acyl-sn-glycero-3-phosphoethanolamine (n-C12:0) [periplasm] → 2-Acyl-sn-glycero-3-phosphoethanolamine (n-C12:0) [cytosol]

2. 2-Acyl-sn-glycero-3-phosphoethanolamine (n-C14:0) transporter via facilitated diffusion (periplasm)
   2-Acyl-sn-glycero-3-phosphoethanolamine (n-C14:0) [periplasm] → 2-Acyl-sn-glycero-3-phosphoethanolamine (n-C14:0) [cytosol]

3. 2-Acyl-sn-glycero-3-phosphoethanolamine (n-C14:1) transporter via facilitated diffusion (periplasm)
   2-Acyl-sn-glycero-3-phosphoethanolamine (n-C14:1) [periplasm] → 2-Acyl-sn-glycero-3-phosphoethanolamine (n-C14:1) [cytosol]

4. 2-Acyl-sn-glycero-3-phosphoethanolamine (n-C16:1) transporter via facilitated diffusion (periplasm)
   2-Acyl-sn-glycero-3-phosphoethanolamine (n-C16:1) [periplasm] → 2-Acyl-sn-glycero-3-phosphoethanolamine (n-C16:1) [cytosol]

5. 2-Acyl-sn-glycero-3-phosphoethanolamine (n-C18:1) transporter via facilitated diffusion (periplasm)
   2-Acyl-sn-glycero-3-phosphoethanolamine (n-C18:1) [periplasm] → 2-Acyl-sn-glycero-3-phosphoethanolamine (n-C18:1) [cytosol]

6. 2-Acyl-sn-glycero-3-phosphoglycerol (n-C12:0) transporter via facilitated diffusion (periplasm)
   2-Acyl-sn-glycero-3-phosphoglycerol (n-C12:0) [periplasm] → 2-Acyl-sn-glycero-3-phosphoglycerol (n-C12:0) [cytosol]

7. 2-Acyl-sn-glycero-3-phosphoglycerol (n-C14:0) transporter via facilitated diffusion (periplasm)
   2-Acyl-sn-glycero-3-phosphoglycerol (n-C14:0) [periplasm] → 2-Acyl-sn-glycero-3-phosphoglycerol (n-C14:0) [cytosol]

8. 2-Acyl-sn-glycero-3-phosphoglycerol (n-C14:1) transporter via facilitated diffusion (periplasm)
   2-Acyl-sn-glycero-3-phosphoglycerol (n-C14:1) [periplasm] → 2-Acyl-sn-glycero-3-phosphoglycerol (n-C14:1) [cytosol]

9. 2-Acyl-sn-glycero-3-phosphoglycerol (n-C16:0) transporter via facilitated diffusion (periplasm)
   2-Acyl-sn-glycero-3-phosphoglycerol (n-C16:0) [periplasm] → 2-Acyl-sn-glycero-3-phosphoglycerol (n-C16:0) [cytosol]

10. 2-Acyl-sn-glycero-3-phosphoglycerol (n-C16:1) transporter via facilitated diffusion (periplasm)
   2-Acyl-sn-glycero-3-phosphoglycerol (n-C16:1) [periplasm] → 2-Acyl-sn-glycero-3-phosphoglycerol (n-C16:1) [cytosol]

11. 2-Acyl-sn-glycero-3-phosphoglycerol (n-C18:0) transporter via facilitated diffusion (periplasm)
   2-Acyl-sn-glycero-3-phosphoglycerol (n-C18:0) [periplasm] → 2-Acyl-sn-glycero-3-phosphoglycerol (n-C18:0) [cytosol]

12. 2-Acyl-sn-glycero-3-phosphoglycerol (n-C18:1) transporter via facilitated diffusion (periplasm)
   2-Acyl-sn-glycero-3-phosphoglycerol (n-C18:1) [periplasm] → 2-Acyl-sn-glycero-3-phosphoglycerol (n-C18:1) [cytosol]

13. H+/Isovalerate symport (periplasm)
   H+ [periplasm] + 3-Methylbutanoic acid [periplasm] → H+ [cytosol] + 3-Methylbutanoic acid [cytosol]
   Genes: WP_067616200.1

14. Na+/Isovalerate symport (periplasm)
   Sodium [periplasm] + 3-Methylbutanoic acid [periplasm] → Sodium [cytosol] + 3-Methylbutanoic acid [cytosol]
   Genes: WP_067616200.1

15. Acetate reversible transport via proton symport (periplasm)
   Acetate [periplasm] + H+ [periplasm] ⇌ Acetate [cytosol] + H+ [cytosol]
   Genes: WP_067616200.1

16. Na+/Acetate symport (periplasm)
   Acetate [periplasm] + Sodium [periplasm] ⇌ Acetate [cytosol] + Sodium [cytosol]
   Genes: WP_067616200.1

17. D-alanyl-D-alanine (DalaDala) transport via ABC system (periplasm)
   ATP [cytosol] + H2O [cytosol] + D-Alanyl-D-alanine [periplasm] → ADP [cytosol] + D-Alanyl-D-alanine [cytosol] + H+ [cytosol] + Phosphate [cytosol]
   Genes: WP_067615676.1 and WP_067615678.1 and WP_067616696.1 and WP_083186536.1 and WP_083186605.1

18. L-aspartate transport in via proton symport (periplasm)
   L-Aspartate [periplasm] + H+ [periplasm] → L-Aspartate [cytosol] + H+ [cytosol]
   Genes: WP_067620124.1

19. Butyrate transport via proton symport, reversible (periplasm)
   Butyrate (n-C4:0) [periplasm] + H+ [periplasm] ⇌ Butyrate (n-C4:0) [cytosol] + H+ [cytosol]
   Genes: WP_067616200.1

20. Butyrate transport via sodium symport (periplasm)
   Butyrate (n-C4:0) [periplasm] + Sodium [periplasm] → Butyrate (n-C4:0) [cytosol] + Sodium [cytosol]
   Genes: WP_067616200.1

21. Calcium transport via ABC system (periplasm), EC 3.6.3.8
   ATP [cytosol] + H2O [cytosol] + Calcium [periplasm] → ADP [cytosol] + Calcium [cytosol] + H+ [cytosol] + Phosphate [cytosol]
   Genes: WP_067618801.1

22. L-Cysteinylglycine (Cys-Gly) transport via ABC system (periplasm)
   ATP [cytosol] + H2O [cytosol] + Cys-Gly [periplasm] → ADP [cytosol] + Cys-Gly [cytosol] + H+ [cytosol] + Phosphate [cytosol]
   Genes: WP_067615676.1 and WP_067615678.1 and WP_067616696.1 and WP_083186536.1 and WP_083186605.1

23. Chitobiose transport via PEP:Pyr PTS (periplasm)
   Phosphoenolpyruvate [cytosol] + N,N'-diacetylchitobiose [periplasm] → Diacetylchitobiose-6-phosphate [cytosol] + Pyruvate [cytosol]
   Genes: WP_067618036.1

24. Pyruvate reversible transport via proton symport (periplasm)
   H+ [periplasm] + Pyruvate [periplasm] ⇌ H+ [cytosol] + Pyruvate [cytosol]
   Genes: WP_067616200.1

25. CO2 transporter via diffusion (periplasm)
   CO2 [periplasm] ⇌ CO2 [cytosol]
   Genes: none (spontaneous)

26. Copper transport via ABC system (periplasm), EC 3.6.3.4
   ATP [cytosol] + H2O [cytosol] + Cu2+ [periplasm] → ADP [cytosol] + Cu2+ [cytosol] + H+ [cytosol] + Phosphate [cytosol]
   Genes: WP_067615630.1 and WP_067617228.1 and WP_067620078.1

27. D-alanine transport in via proton symport (periplasm)
   D-Alanine [periplasm] + H+ [periplasm] → D-Alanine [cytosol] + H+ [cytosol]

28. Ethanol reversible transport via diffusion (periplasm)
   Ethanol [periplasm] ⇌ Ethanol [cytosol]
   Genes: none (spontaneous)

29. Iron (II) transport via ABC system (GTP) (periplasm)
   GTP [cytosol] + H2O [cytosol] + Fe2+ [periplasm] → Fe2+ [cytosol] + GDP [cytosol] + H+ [cytosol] + Phosphate [cytosol]
   Genes: WP_067617391.1

30. Iron (III) transport via ABC system (GTP) (periplasm)
   GTP [cytosol] + H2O [cytosol] + Fe3+ [periplasm] → Fe3+ [cytosol] + GDP [cytosol] + H+ [cytosol] + Phosphate [cytosol]
   Genes: WP_067617391.1

31. Enterochelin transport (secretion)
   Enterochelin [cytosol] + H+ [periplasm] → H+ [cytosol] + Enterochelin [periplasm]
   Genes: WP_067617520.1

32. L-glutamate transport via proton symport, reversible (periplasm)
   L-Glutamate [periplasm] + H+ [periplasm] ⇌ L-Glutamate [cytosol] + H+ [cytosol]
   Genes: WP_067620124.1

33. Glycerol transport via channel (periplasm)
   Glycerol [cytosol] ⇌ Glycerol [periplasm]
   Genes: none (spontaneous)

34. H2O transport via diffusion (periplasm)
   H2O [periplasm] ⇌ H2O [cytosol]
   Genes: none (spontaneous)

35. H2s transport (periplasm)
   Hydrogen sulfide [cytosol] → Hydrogen sulfide [periplasm]
   Genes: none (spontaneous)

36. Hydrogen transport diffusion (periplasm)
   H2 [periplasm] ⇌ H2 [cytosol]
   Genes: none (spontaneous)

37. Hexanoate transport via proton symport, reversible (periplasm)
   H+ [periplasm] + Hexanoate (n-C6:0) [periplasm] ⇌ H+ [cytosol] + Hexanoate (n-C6:0) [cytosol]

38. L-isoleucine transport via ABC system (periplasm)
   ATP [cytosol] + H2O [cytosol] + L-Isoleucine [periplasm] → ADP [cytosol] + H+ [cytosol] + L-Isoleucine [cytosol] + Phosphate [cytosol]
   Genes: WP_067619046.1 and WP_067619049.1 and WP_067619051.1 and WP_067619113.1 and WP_067620144.1

39. KDO(2)-lipid IV A transport via ABC system (periplasm)
   ATP [cytosol] + H2O [cytosol] + KDO(2)-lipid IV(A) [cytosol] → ADP [cytosol] + H+ [cytosol] + Phosphate [cytosol] + KDO(2)-lipid IV(A) [periplasm]
   Genes: WP_067618426.1

40. L-leucine transport via ABC system (periplasm)
   ATP [cytosol] + H2O [cytosol] + L-Leucine [periplasm] → ADP [cytosol] + H+ [cytosol] + L-Leucine [cytosol] + Phosphate [cytosol]
   Genes: WP_067619046.1 and WP_067619049.1 and WP_067619051.1 and WP_067619113.1 and WP_067620144.1

41. Methanol reversible transport via diffusion (periplasm)
   Methanol [periplasm] ⇌ Methanol [cytosol]
   Genes: none (spontaneous)

42. Nitrate transport in via proton symport (periplasm)
   H+ [periplasm] + Nitrate [periplasm] → H+ [cytosol] + Nitrate [cytosol]

43. Oxalate:Formate antiporter (periplasm)
   Formate [cytosol] + Oxalate [periplasm] ⇌ Oxalate [cytosol] + Formate [periplasm]

44. Phosphatidylethanolamine transport via ABC system (n-C12:0, periplasm)
   ATP [cytosol] + H2O [cytosol] + Phosphatidylethanolamine (didodecanoyl, n-C12:0) [cytosol] → ADP [cytosol] + H+ [cytosol] + Phosphate [cytosol] + Phosphatidylethanolamine (didodecanoyl, n-C12:0) [periplasm]
   Genes: WP_067618426.1

45. Phosphatidylethanolamine transport via ABC system (n-C14:0, periplasm)
   ATP [cytosol] + H2O [cytosol] + Phosphatidylethanolamine (ditetradecanoyl, n-C14:0) [cytosol] → ADP [cytosol] + H+ [cytosol] + Phosphate [cytosol] + Phosphatidylethanolamine (ditetradecanoyl, n-C14:0) [periplasm]
   Genes: WP_067618426.1

46. Phosphatidylethanolamine transport via ABC system (n-C14:1, periplasm)
   ATP [cytosol] + H2O [cytosol] + Phosphatidylethanolamine (ditetradec-7-enoyl, n-C14:1) [cytosol] → ADP [cytosol] + H+ [cytosol] + Phosphate [cytosol] + Phosphatidylethanolamine (ditetradec-7-enoyl, n-C14:1) [periplasm]
   Genes: WP_067618426.1

47. Phosphatidylethanolamine transport via ABC system (n-C16:0, periplasm)
   ATP [cytosol] + H2O [cytosol] + Phosphatidylethanolamine (dihexadecanoyl, n-C16:0) [cytosol] → ADP [cytosol] + H+ [cytosol] + Phosphate [cytosol] + Phosphatidylethanolamine (dihexadecanoyl, n-C16:0) [periplasm]
   Genes: WP_067618426.1

48. Phosphatidylethanolamine transport via ABC system (n-C16:1, periplasm)
   ATP [cytosol] + H2O [cytosol] + Phosphatidylethanolamine (dihexadec-9enoyl, n-C16:1) [cytosol] → ADP [cytosol] + H+ [cytosol] + Phosphate [cytosol] + Phosphatidylethanolamine (dihexadec-9enoyl, n-C16:1) [periplasm]
   Genes: WP_067618426.1

49. Phosphatidylethanolamine transport via ABC system (n-C18:0, periplasm)
   ATP [cytosol] + H2O [cytosol] + Phosphatidylethanolamine (dioctadecanoyl, n-C18:0) [cytosol] → ADP [cytosol] + H+ [cytosol] + Phosphate [cytosol] + Phosphatidylethanolamine (dioctadecanoyl, n-C18:0) [periplasm]
   Genes: WP_067618426.1

50. Phosphatidylethanolamine transport via ABC system (n-C18:1, periplasm)
   ATP [cytosol] + H2O [cytosol] + Phosphatidylethanolamine (dioctadec-11-enoyl, n-C18:1) [cytosol] → ADP [cytosol] + H+ [cytosol] + Phosphate [cytosol] + Phosphatidylethanolamine (dioctadec-11-enoyl, n-C18:1) [periplasm]
   Genes: WP_067618426.1

51. Phosphatidylglycerol transport via ABC system (n-C12:0, periplasm)
   ATP [cytosol] + H2O [cytosol] + Phosphatidylglycerol (didodecanoyl, n-C12:0) [cytosol] → ADP [cytosol] + H+ [cytosol] + Phosphate [cytosol] + Phosphatidylglycerol (didodecanoyl, n-C12:0) [periplasm]
   Genes: WP_067618426.1

52. Phosphatidylglycerol transport via ABC system (n-C14:0, periplasm)
   ATP [cytosol] + H2O [cytosol] + Phosphatidylglycerol (ditetradecanoyl, n-C14:0) [cytosol] → ADP [cytosol] + H+ [cytosol] + Phosphate [cytosol] + Phosphatidylglycerol (ditetradecanoyl, n-C14:0) [periplasm]
   Genes: WP_067618426.1

53. Phosphatidylglycerol transport via ABC system (n-C14:1, periplasm)
   ATP [cytosol] + H2O [cytosol] + Phosphatidylglycerol (ditetradec-7-enoyl, n-C14:1) [cytosol] → ADP [cytosol] + H+ [cytosol] + Phosphate [cytosol] + Phosphatidylglycerol (ditetradec-7-enoyl, n-C14:1) [periplasm]
   Genes: WP_067618426.1

54. Phosphatidylglycerol transport via ABC system (n-C16:0, periplasm)
   ATP [cytosol] + H2O [cytosol] + Phosphatidylglycerol (dihexadecanoyl, n-C16:0) [cytosol] → ADP [cytosol] + H+ [cytosol] + Phosphate [cytosol] + Phosphatidylglycerol (dihexadecanoyl, n-C16:0) [periplasm]
   Genes: WP_067618426.1

55. Phosphatidylglycerol transport via ABC system (n-C16:1, periplasm)
   ATP [cytosol] + H2O [cytosol] + Phosphatidylglycerol (dihexadec-9-enoyl, n-C16:1) [cytosol] → ADP [cytosol] + H+ [cytosol] + Phosphate [cytosol] + Phosphatidylglycerol (dihexadec-9-enoyl, n-C16:1) [periplasm]
   Genes: WP_067618426.1

56. Phosphatidylglycerol transport via ABC system (n-C18:0, periplasm)
   ATP [cytosol] + H2O [cytosol] + Phosphatidylglycerol (dioctadecanoyl, n-C18:0) [cytosol] → ADP [cytosol] + H+ [cytosol] + Phosphate [cytosol] + Phosphatidylglycerol (dioctadecanoyl, n-C18:0) [periplasm]
   Genes: WP_067618426.1

57. Phosphatidylglycerol transport via ABC system (n-C18:1, periplasm)
   ATP [cytosol] + H2O [cytosol] + Phosphatidylglycerol (dioctadec-11-enoyl, n-C18:1) [cytosol] → ADP [cytosol] + H+ [cytosol] + Phosphate [cytosol] + Phosphatidylglycerol (dioctadec-11-enoyl, n-C18:1) [periplasm]
   Genes: WP_067618426.1

58. Phosphatidylglycerophosphate transport via ABC system (n-C12:0, periplasm)
   ATP [cytosol] + H2O [cytosol] + Phosphatidylglycerophosphate (didodecanoyl, n-C12:0) [cytosol] → ADP [cytosol] + H+ [cytosol] + Phosphate [cytosol] + Phosphatidylglycerophosphate (didodecanoyl, n-C12:0) [periplasm]
   Genes: WP_067618426.1

59. Phosphatidylglycerophosphate transport via ABC system (n-C14:0, periplasm)
   ATP [cytosol] + H2O [cytosol] + Phosphatidylglycerophosphate (ditetradecanoyl, n-C14:0) [cytosol] → ADP [cytosol] + H+ [cytosol] + Phosphate [cytosol] + Phosphatidylglycerophosphate (ditetradecanoyl, n-C14:0) [periplasm]
   Genes: WP_067618426.1

60. Phosphatidylglycerophosphate transport via ABC system (n-C14:1, periplasm)
   ATP [cytosol] + H2O [cytosol] + Phosphatidylglycerophosphate (ditetradec-7-enoyl, n-C14:1) [cytosol] → ADP [cytosol] + H+ [cytosol] + Phosphate [cytosol] + Phosphatidylglycerophosphate (ditetradec-7-enoyl, n-C14:1) [periplasm]
   Genes: WP_067618426.1

61. Phosphatidylglycerophosphate transport via ABC system (n-C16:0, periplasm)
   ATP [cytosol] + H2O [cytosol] + Phosphatidylglycerophosphate (dihexadecanoyl, n-C16:0) [cytosol] → ADP [cytosol] + H+ [cytosol] + Phosphate [cytosol] + Phosphatidylglycerophosphate (dihexadecanoyl, n-C16:0) [periplasm]
   Genes: WP_067618426.1

62. Phosphatidylglycerophosphate transport via ABC system (n-C16:1, periplasm)
   ATP [cytosol] + H2O [cytosol] + Phosphatidylglycerophosphate (dihexadec-9-enoyl, n-C16:1) [cytosol] → ADP [cytosol] + H+ [cytosol] + Phosphate [cytosol] + Phosphatidylglycerophosphate (dihexadec-9-enoyl, n-C16:1) [periplasm]
   Genes: WP_067618426.1

63. Phosphatidylglycerophosphate transport via ABC system (n-C18:0, periplasm)
   ATP [cytosol] + H2O [cytosol] + Phosphatidylglycerophosphate (dioctadecanoyl, n-C18:0) [cytosol] → ADP [cytosol] + H+ [cytosol] + Phosphate [cytosol] + Phosphatidylglycerophosphate (dioctadecanoyl, n-C18:0) [periplasm]
   Genes: WP_067618426.1

64. Phosphatidylglycerophosphate transport via ABC system (n-C18:1, periplasm)
   ATP [cytosol] + H2O [cytosol] + Phosphatidylglycerophosphate (dioctadec-11-enoyl, n-C18:1) [cytosol] → ADP [cytosol] + H+ [cytosol] + Phosphate [cytosol] + Phosphatidylglycerophosphate (dioctadec-11-enoyl, n-C18:1) [periplasm]
   Genes: WP_067618426.1

65. Protoheme transport via ABC system (periplasm), EC 3.6.3.41
   ATP [cytosol] + H2O [cytosol] + Protoheme [cytosol] → ADP [cytosol] + H+ [cytosol] + Phosphate [cytosol] + Protoheme [periplasm]
   Genes: WP_067615313.1 and WP_067615579.1 and WP_067615581.1

66. H+/Propionate symporter (periplasm)
   H+ [periplasm] + Propionate (n-C3:0) [periplasm] → H+ [cytosol] + Propionate (n-C3:0) [cytosol]
   Genes: WP_067616200.1

67. Na+/Propionate symporter (periplasm)
   Sodium [periplasm] + Propionate (n-C3:0) [periplasm] → Sodium [cytosol] + Propionate (n-C3:0) [cytosol]
   Genes: WP_067616200.1

68. L-Prolinylglycine (Pro-Gly) transport via ABC system (periplasm)
   ATP [cytosol] + H2O [cytosol] + L-Prolinylglycine [periplasm] → ADP [cytosol] + H+ [cytosol] + Phosphate [cytosol] + L-Prolinylglycine [cytosol]
   Genes: WP_067615676.1 and WP_067615678.1 and WP_067616696.1 and WP_083186536.1 and WP_083186605.1

69. Putrescine transport via ABC system (periplasm), EC 3.6.3.31
   ATP [cytosol] + H2O [cytosol] + Putrescine [periplasm] → ADP [cytosol] + H+ [cytosol] + Phosphate [cytosol] + Putrescine [cytosol]
   Genes: WP_067618640.1

70. Pyruvate transport via sodium symport
   Sodium [periplasm] + Pyruvate [periplasm] → Sodium [cytosol] + Pyruvate [cytosol]
   Genes: WP_067616200.1

71. L-valine transport via ABC system (periplasm)
   ATP [cytosol] + H2O [cytosol] + L-Valine [periplasm] → ADP [cytosol] + H+ [cytosol] + Phosphate [cytosol] + L-Valine [cytosol]
   Genes: WP_067619046.1 and WP_067619049.1 and WP_067619051.1 and WP_067619113.1 and WP_067620144.1

72. Indole transport via proton symport, irreversible (periplasm)
   H+ [cytosol] + Indole [cytosol] → H+ [periplasm] + Indole [periplasm]
   Genes: WP_067615931.1 or (WP_067615931.1 and WP_067615933.1) or (WP_067615931.1 and WP_067615933.1 and WP_067620249.1)

73. Indole transport via proton symport, reversible (periplasm)
   H+ [periplasm] + Indole [periplasm] ⇌ H+ [cytosol] + Indole [cytosol]

74. Ammonium transport out via K+ antiport (periplasm)
   Potassium [cytosol] + Ammonium [periplasm] → Ammonium [cytosol] + Potassium [periplasm]
   Genes: WP_067617947.1

75. Nickel transport out via antiport (periplasm)
   Nickel [cytosol] + H+ [periplasm] + Potassium [periplasm] → H+ [cytosol] + Potassium [cytosol] + Nickel [periplasm]